Organism: Lupinus albus
Source: MapMan bin assignment (PLAZA 5.0)

FLS2-BAK1 flagellin receptor complex (15):
Lalb_Chr02g0141701, Lalb_Chr03g0026621, Lalb_Chr03g0042281, Lalb_Chr04g0251271, Lalb_Chr06g0161891, Lalb_Chr07g0188821, Lalb_Chr07g0189481, Lalb_Chr14g0375111, Lalb_Chr15g0090511, Lalb_Chr17g0346191, Lalb_Chr18g0053261, Lalb_Chr18g0060621, Lalb_Chr19g0125301, Lalb_Chr21g0305661, Lalb_Chr24g0394131

Protein kinase (2):
Lalb_Chr04g0246981, Lalb_Chr23g0265851

Protein kinase (4):
Lalb_Chr02g0156051, Lalb_Chr25g0289041, Lalb_Chr21g0314961, Lalb_Chr19g0137841

MapMan bin: External stimuli response > pathogen > pattern-triggered immunity (PTI) network > bacterial elicitor response
Identifier: 26.9.1.1
Parent bin: External stimuli response > pathogen > pattern-triggered immunity (PTI) network
Child terms with annotated genes: External stimuli response > pathogen > pattern-triggered immunity (PTI) network > bacterial elicitor response > FLS2-BAK1 flagellin receptor complex (15); External stimuli response > pathogen > pattern-triggered immunity (PTI) network > bacterial elicitor response > protein kinase (BSK1) (2); External stimuli response > pathogen > pattern-triggered immunity (PTI) network > bacterial elicitor response > protein kinase (PCRK) (4)
